homocysteine and cysteine interconversion in Minicystis rosea
Subsystem of Minicystis-rosea (paromita98/RECONSTRUCTION-OF-GENOME-SCALE-METABOLIC-MODEL), a genome-scale metabolic model of Minicystis rosea. It holds 24 reactions and 7 genes.

1. L-Cystine L-Cysteine-lyase (deaminating), EC 4.4.1.1, 4.2.1.15
   H2O + L-Cystine <-> Pyruvate + NH3 + Thiocysteine  (cytosol)
   Genes: NZ_CP016211_1_13110955_13112073 or NZ_CP016211_1_5854424_5853300 or NZ_CP016211_1_9804865_9805869
   KEGG R02408; MetaNetX MNXR96943

2. Selenomethionine methanethiol-lyase (deaminating), EC 4.4.1.1, 4.2.1.15
   H2O + Selenomethionine <-> NH3 + 2-Oxobutyrate + Methaneselenol  (cytosol)
   Genes: NZ_CP016211_1_13110955_13112073 or NZ_CP016211_1_5854424_5853300 or NZ_CP016211_1_9804865_9805869
   KEGG R04770; MetaNetX MNXR109104

3. Selenocystathionine Lysteine-lyase (deaminating), EC 4.4.1.1, 4.2.1.15
   H2O + Selenocystathionine <-> NH3 + 2-Oxobutyrate + Selenocysteine  (cytosol)
   Genes: NZ_CP016211_1_13110955_13112073 or NZ_CP016211_1_5854424_5853300 or NZ_CP016211_1_9804865_9805869
   KEGG R04930; MetaNetX MNXR104315

4. O-Acetylhomoserine succinate-lyase (adding cysteine), EC 2.5.1.48
   Selenocysteine + O-Acetylhomoserine <-> H+ + Acetate + Selenocystathionine  (cytosol)
   Genes: NZ_CP016211_1_13110955_13112082

5. O-Acetyl-L-homoserine succinate-lyase (adding cysteine), EC 2.5.1.48
   O-Acetyl-L-homoserine + L-Cysteine <-> H+ + Acetate + Cystathionine  (cytosol)
   Genes: NZ_CP016211_1_13110955_13112082

6. L-cystathionine cysteine-lyase (deaminating; 2-oxobutanoate-forming), EC 4.4.1.1, 4.2.1.15
   H2O + Cystathionine -> NH3 + 2-Oxobutyrate + L-Cysteine  (cytosol)
   Genes: NZ_CP016211_1_13110955_13112073 or NZ_CP016211_1_5854424_5853300 or NZ_CP016211_1_9804865_9805869

7. L-Cysteine hydrogen-sulfide-lyase (deaminating; pyruvate-forming), EC 4.4.1.1, 4.2.1.15
   H2O + L-Cysteine -> Pyruvate + H+ + NH3 + H2S  (cytosol)
   Genes: NZ_CP016211_1_13110955_13112073 or NZ_CP016211_1_5854424_5853300 or NZ_CP016211_1_9804865_9805869
   KEGG R00782; MetaNetX MNXR96994

8. L-serine hydro-lyase (adding hydrogen sulfide, L-cysteine-forming), EC 4.2.1.22, 4.2.1.21
   H+ + L-Serine + H2S <-> H2O + L-Cysteine  (cytosol)
   Genes: NZ_CP016211_1_11512699_11511356 or NZ_CP016211_1_14672590_14673942
   KEGG R00891; MetaNetX MNXR96986

9. O-Succinyl-L-homoserine succinate-lyase (adding cysteine), EC 2.5.1.48
   H+ + Succinate + Cystathionine <-> L-Cysteine + O-Succinyl-L-homoserine  (cytosol)
   Genes: NZ_CP016211_1_13110955_13112082
   KEGG R02508; MetaNetX MNXR107552

10. O-Succinyl-L-homoserine succinate-lyase (adding cysteine), EC 2.5.1.48
   L-Cysteine + O-Succinyl-L-homoserine <-> H+ + Succinate + (2R)-2-azaniumyl-4-{[(2R)-2-azaniumyl-2-carboxylatoethyl]sulfanyl}butanoate  (cytosol)
   Genes: NZ_CP016211_1_13110955_13112082

11. O4-succinyl-L-homoserine:L-selenocysteine Se-(3-amino-3-carboxypropyl)transferase, EC 2.5.1.48
   Selenocysteine + O-Succinylhomoserine <-> H+ + Succinate + Selenocystathionine  (cytosol)
   Genes: NZ_CP016211_1_13110955_13112082

12. O4-succinyl-L-homoserine:hydrogen sulfide S-(3-amino-3-carboxypropyl)transferase, EC 2.5.1.48
   H2S + O-Succinyl-L-homoserine <-> Succinate + Homocysteine  (cytosol)
   Genes: NZ_CP016211_1_13110955_13112082
   KEGG R01288; MetaNetX MNXR104382

13. L-Serine hydro-lyase (adding homocysteine), EC 4.2.1.22, 4.2.1.21
   L-Serine + Homocysteine <-> H2O + Cystathionine  (cytosol)
   Genes: NZ_CP016211_1_11512699_11511356 or NZ_CP016211_1_14672590_14673942
   KEGG R01289; MetaNetX MNXR106903

14. Cystathionine L-homocysteine-lyase (deaminating), EC 4.4.1.13, 4.4.1.6, 4.4.1.8
   H2O + Cystathionine -> Pyruvate + NH3 + Homocysteine  (cytosol)
   Genes: NZ_CP016211_1_13110910_13112079

15. L-serine hydro-lyase (adding homocysteine; L-cystathionine-forming), EC 4.2.1.22, 4.2.1.21
   L-Serine + Homocysteine <-> H2O + (2R)-2-azaniumyl-4-{[(2R)-2-azaniumyl-2-carboxylatoethyl]sulfanyl}butanoate  (cytosol)
   Genes: NZ_CP016211_1_11512699_11511356 or NZ_CP016211_1_14672590_14673942

16. L-cystathionine L-homocysteine-lyase (deaminating; pyruvate-forming), EC 4.4.1.13, 4.4.1.6, 4.4.1.8
   H2O + (2R)-2-azaniumyl-4-{[(2R)-2-azaniumyl-2-carboxylatoethyl]sulfanyl}butanoate -> Pyruvate + NH3 + Homocysteine  (cytosol)
   Genes: NZ_CP016211_1_13110910_13112079

17. Selenocystathionine L-homocysteine-lyase (deaminating), EC 4.4.1.13, 4.4.1.6, 4.4.1.8
   H2O + Selenocystathionine -> Pyruvate + NH3 + Selenohomocysteine  (cytosol)
   Genes: NZ_CP016211_1_13110910_13112079
   KEGG R04941; MetaNetX MNXR104316

18. L-Serine hydro-lyase (adding homocysteine), EC 4.2.1.22, 4.2.1.21
   L-Serine + Selenohomocysteine <-> H2O + Selenocystathionine  (cytosol)
   Genes: NZ_CP016211_1_11512699_11511356 or NZ_CP016211_1_14672590_14673942
   KEGG R04942; MetaNetX MNXR104317

19. O-phosphorylhomoserine:selenocysteine Se-(3-amino-3-carboxypropyl)transferase, EC 2.5.1.48
   Selenocysteine + O-Phosphorylhomoserine <-> H+ + Phosphate + Selenocystathionine  (cytosol)
   Genes: NZ_CP016211_1_13110955_13112082
   KEGG R04944; MetaNetX MNXR109239

20. O-succinylhomoserine lyase (methanethiol), EC 2.5.1.48
   MTTL + O-Succinyl-L-homoserine -> H+ + L-Methionine + Succinate  (cytosol)
   Genes: NZ_CP016211_1_13110955_13112082

21. O-phosphorylhomoserine:selenocysteine Se-(3-amino-3-carboxypropyl)transferase, EC 2.5.1.48
   O-Phospho-L-homoserine + Selenocysteine -> Phosphate + Selenocystathionine  (cytosol)
   Genes: NZ_CP016211_1_13110955_13112082

22. S-Alkyl-L-cysteine alkylthiol-lyase (deaminating), EC 4.4.1.13, 4.4.1.6, 4.4.1.8
   H+ + H2O + S-Alkyl-L-cysteine -> Pyruvate + NH3 + Alkyl thiol  (cytosol)
   Genes: NZ_CP016211_1_13110910_13112079
   KEGG R02953; MetaNetX MNXR107849

23. RS-CH2-CH(NH3+)COO- thiol-lyase (deaminating), EC 4.4.1.13, 4.4.1.6, 4.4.1.8
   H+ + H2O + S-Aryl-L-cysteine -> Pyruvate + NH3 + RSH  (cytosol)
   Genes: NZ_CP016211_1_13110910_13112079
   KEGG R03528; MetaNetX MNXR108231

24. 2-Aminobut-2-enoate aminohydrolase (spontaneous), EC 4.4.1.1, 4.2.1.15
   H2O + 2-Aminobut-2-enoate -> NH3 + 2-Oxobutyrate  (cytosol)
   Genes: NZ_CP016211_1_13110955_13112073 or NZ_CP016211_1_5854424_5853300 or NZ_CP016211_1_9804865_9805869
   KEGG R08637; MetaNetX MNXR112157

Genes: NZ_CP016211_1_13110955_13112073, NZ_CP016211_1_5854424_5853300, NZ_CP016211_1_9804865_9805869, NZ_CP016211_1_13110910_13112079, NZ_CP016211_1_11512699_11511356, NZ_CP016211_1_14672590_14673942, NZ_CP016211_1_13110955_13112082